L-homocysteine biosynthesis in Acetobacter senegalensis

Class: Amino-acid biosynthesis. Proteins placed by automatic annotation (unreviewed entries).

Sub-pathway: L-homocysteine from S-adenosyl-L-homocysteine
Step 1 of 1: adenosylhomocysteinase (EC 3.13.2.1). Genes: ahcY (ASN_375, A0A0U5EQQ2)
  S-adenosyl-L-homocysteine + H2O = L-homocysteine + adenosine [RHEA:21708]
